# Aldosterone-regulated sodium reabsorption - Meriones unguiculatus (Mongolian gerbil)
KEGG pathway mun04960
Organism: Meriones unguiculatus (Mongolian gerbil) (Eukaryotes > Animals > Mammals > Rodents)
Projected from a reference pathway through KEGG orthologs, so not all of it need apply to this organism.
Class: Organismal Systems > Excretory system

Interactions and regulation (reference wiring, genes placed by orthology)
  Cortisol activates Nr3c2.
  Nr3c2 induces expression of Scnn1a/Scnn1b/Scnn1g, Sgk1, Kras, Fxyd4 and Atp1a1 group (Atp1a1, Atp1a3, Atp1b4, Atp1b1, Atp1b2, Atp1b3, Fxyd2, 110556693 [ATP1A], 110556713 [ATP1A]).
  Sgk1 activates Kcnj1.
  Sgk1 inhibits Nedd4l by phosphorylation.
  Nedd4l ubiquitinates Scnn1a/Scnn1b/Scnn1g.
  Kras indirectly activates Pik3r2 group (Pik3r2, Pik3r1, Pik3r3, Pik3cb, Pik3ca, Pik3cd).
  Pik3r2 group activates Phosphatidylinositol-3,4,5-trisphosphate.
  Phosphatidylinositol-3,4,5-trisphosphate activates Pdpk1.
  Pdpk1 activates Sgk1 by phosphorylation.
  Aldosterone activates Nr3c2.
  Sfn binds Nedd4l.
  Irs1 activates Pik3r2 group.

Genes
  Hsd11b2 (110545706): 11-beta-hydroxysteroid dehydrogenase type 2 [K00071; EC 1.1.1.-]
  Pik3cb (110548394): phosphatidylinositol 4,5-bisphosphate 3-kinase catalytic subunit beta isoform isoform X1 [K00922; EC 2.7.1.153]
  Pik3ca (110556252): phosphatidylinositol 4,5-bisphosphate 3-kinase catalytic subunit alpha isoform [K00922; EC 2.7.1.153]
  Pik3cd (110565112): phosphatidylinositol 4,5-bisphosphate 3-kinase catalytic subunit delta isoform isoform X1 [K00922; EC 2.7.1.153]
  Fxyd2 (110549094): sodium\/potassium-transporting ATPase subunit gamma isoform X1 [K01538]
  Atp1a1 (110555329): sodium/potassium-transporting ATPase subunit alpha-1 [K01539; EC 7.2.2.13]
  110556693: sodium/potassium-transporting ATPase subunit alpha-4 [K01539; EC 7.2.2.13]
  110556713: sodium/potassium-transporting ATPase subunit alpha-2 [K01539; EC 7.2.2.13]
  Atp1a3 (110566361): sodium/potassium-transporting ATPase subunit alpha-3 isoform X1 [K01539; EC 7.2.2.13]
  Atp1b4 (110543547): protein ATP1B4 isoform X1 [K01540]
  Atp1b1 (110549938): sodium/potassium-transporting ATPase subunit beta-1 [K01540]
  Atp1b2 (110555146): sodium/potassium-transporting ATPase subunit beta-2 [K01540]
  Atp1b3 (110555290): sodium/potassium-transporting ATPase subunit beta-3 isoform X1 [K01540]
  Pik3r2 (110549145): phosphatidylinositol 3-kinase regulatory subunit beta [K02649]
  Pik3r1 (110553683): phosphatidylinositol 3-kinase regulatory subunit alpha isoform X1 [K02649]
  Pik3r3 (110563512): phosphatidylinositol 3-kinase regulatory subunit gamma isoform X1 [K02649]
  Prkca (110555335): protein kinase C alpha type [K02677; EC 2.7.11.13]
  Mapk3 (110547978): mitogen-activated protein kinase 3 [K04371; EC 2.7.11.24]
  Mapk1 (110553796): mitogen-activated protein kinase 1 isoform X2 [K04371; EC 2.7.11.24]
  Ins (110547298): insulin [K04526]
  Scnn1a (110548570): amiloride-sensitive sodium channel subunit alpha [K04824]
  Scnn1b (110550638): amiloride-sensitive sodium channel subunit beta [K04825]
  Scnn1g (110550645): amiloride-sensitive sodium channel subunit gamma [K04827]
  Kcnj1 (110557310): potassium inwardly-rectifying channel subfamily J member 1 [K04995]
  Igf1 (110561622): insulin-like growth factor I isoform X5 [K05459]
  Pdpk1 (110553013): 3-phosphoinositide-dependent protein kinase 1 [K06276; EC 2.7.11.1]
  Sfn (110552626): 14-3-3 protein sigma [K06644]
  Kras (110558913): GTPase KRas isoform X1 [K07827]
  Nr3c2 (110560166): mineralocorticoid receptor [K08555]
  Sgk1 (110550419): serine/threonine-protein kinase Sgk1 isoform X2 [K13302; EC 2.7.11.1]
  Nedd4l (110546616): E3 ubiquitin-protein ligase NEDD4-like isoform X1 [K13305; EC 2.3.2.26]
  Nherf2 (110553036): Na(+)\/H(+) exchange regulatory cofactor NHE-RF2 isoform X1 [K13358]
  Fxyd4 (110555000): FXYD domain-containing ion transport regulator 4 [K13359]
  Irs1 (110547502): insulin receptor substrate 1 isoform X1 [K16172]
  Prkcb (110559612): protein kinase C beta type isoform X1 [K19662; EC 2.7.11.13]
  Prkcg (110556016): protein kinase C gamma type [K19663; EC 2.7.11.13]
